A KEGG organism pathway
Organism: Actinoalloteichus hymeniacidonis (Prokaryotes > Bacteria > Actinomycetota > Actinoalloteichus)
Derived from the reference map by orthology, which does not show that the pathway is active here.

Reaction sequence 1
1) D-Glucose 1-phosphate => dTDP-glucose. dTTP + D-Glucose 1-phosphate <=> Diphosphate + dTDP-glucose (R02328, EC 2.7.7.24). Catalysed by glucose-1-phosphate thymidylyltransferase: TL08_02800.
2) dTDP-glucose => dTDP-4-oxo-6-deoxy-D-glucose. dTDP-glucose <=> dTDP-4-oxo-6-deoxy-D-glucose + H2O (R06513, EC 4.2.1.46). Catalysed by dTDP-glucose 4,6-dehydratase: TL08_19560, TL08_23435.
3) dTDP-4-oxo-6-deoxy-D-glucose <=> dTDP-4-dehydro-beta-L-rhamnose (R06514, EC 5.1.3.13). Catalysed by dTDP-4-dehydrorhamnose 3,5-epimerase: TL08_25665.
4) dTDP-4-dehydro-beta-L-rhamnose => dTDP-L-rhamnose. dTDP-L-rhamnose + NADP+ <=> dTDP-4-dehydro-beta-L-rhamnose + NADPH + H+ (R02777, EC 1.1.1.133). Catalysed by dTDP-4-dehydrorhamnose reductase: TL08_23430.

Reaction sequence 2 (genes listed for only part of it)
1) dTDP-4-oxo-6-deoxy-D-glucose => dTDP-3,4-dioxo-2,6-dideoxy-D-glucose. dTDP-4-oxo-6-deoxy-D-glucose <=> dTDP-3,4-dioxo-2,6-dideoxy-D-glucose + H2O (R05518, EC 4.2.1.159). Catalysed by dTDP-4-dehydro-6-deoxy-alpha-D-glucopyranose 2,3-dehydratase: TL08_05635, TL08_15940.
2) dTDP-3,4-dioxo-2,6-dideoxy-D-glucose => dTDP-3-amino-2,3,6-trideoxy-4-keto-D-glucose. dTDP-3,4-dioxo-2,6-dideoxy-D-glucose + L-Glutamate <=> dTDP-3-amino-2,3,6-trideoxy-4-keto-D-glucose + 2-Oxoglutarate (R06631, EC 2.6.1.-). Catalysed by dTDP-3-amino-2,3,6-trideoxy-4-keto-D-glucose/dTDP-3-amino-3,4,6-trideoxy-alpha-D-glucose/dTDP-2,6-dideoxy-D-kanosamine transaminase: TL08_05640.
3) dTDP-3-amino-2,3,6-trideoxy-4-keto-D-glucose => dTDP-3-N,N-dimethylamino-2,3,6-trideoxy-4-keto-D-glucose. Reaction R11045. No gene is listed for this step.
4) dTDP-3-N,N-dimethylamino-2,3,6-trideoxy-4-keto-D-glucose <=> dTDP-3-N,N-dimethylamino-4-oxo-2,3,6-trideoxy-L-allose (R11046, EC 5.1.3.-). Catalysed by 5-epimerase: TL08_05630.
5) dTDP-3-N,N-dimethylamino-4-oxo-2,3,6-trideoxy-L-allose => dTDP-L-megosamine. Reaction R11047. No gene is listed for this step.

Further reactions
* dTDP-3-methyl-4-oxo-2,6-dideoxy-D-glucose <=> dTDP-3-methyl-4-oxo-2,6-dideoxy-L-allose (R08934, EC 5.1.3.-). Catalysed by NDP-hexose 5-epimerase: TL08_15945; 5-epimerase: TL08_05630.
* dTDP-4-oxo-2,6-dideoxy-D-allose <=> dTDP-4-oxo-2,6-dideoxy-L-mannose (R06433, EC 5.1.3.-). Catalysed by 5-epimerase: TL08_05630.
* dTDP-3,4-dioxo-2,6-dideoxy-D-glucose => dTDP-4-oxo-2,6-dideoxy-D-glucose. dTDP-3,4-dioxo-2,6-dideoxy-D-glucose + NADPH + H+ <=> dTDP-4-oxo-2,6-dideoxy-D-glucose + NADP+ (R05526, EC 1.1.1.384). Catalysed by dTDP-3,4-didehydro-2,6-dideoxy-alpha-D-glucose 3-reductase: TL08_15910.
* dTDP-3-oxo-4,6-dideoxy-D-glucose => dTDP-3-amino-3,4,6-trideoxy-D-glucose. dTDP-3-oxo-4,6-dideoxy-D-glucose + L-Glutamate <=> dTDP-3-amino-3,4,6-trideoxy-D-glucose + 2-Oxoglutarate (R06426, EC 2.6.1.106). Catalysed by dTDP-3-amino-2,3,6-trideoxy-4-keto-D-glucose/dTDP-3-amino-3,4,6-trideoxy-alpha-D-glucose/dTDP-2,6-dideoxy-D-kanosamine transaminase: TL08_05640.
* dTDP-3-oxo-2,6-dideoxy-D-glucose <=> dTDP-2,6-dideoxy-D-kanosamine (R08928). Catalysed by dTDP-3-amino-2,3,6-trideoxy-4-keto-D-glucose/dTDP-3-amino-3,4,6-trideoxy-alpha-D-glucose/dTDP-2,6-dideoxy-D-kanosamine transaminase: TL08_05640.

Name of this pathway: Polyketide sugar unit biosynthesis - Actinoalloteichus hymeniacidonis
KEGG pathway ahm00523
Class: Metabolism > Metabolism of terpenoids and polyketides

Modules complete in this genome
* dTDP-L-Rha biosynthesis, Glc-1P => dTDP-L-Rha (M00793)
